16bestgem Nannochloropsis gaditana, a genome-scale metabolic model of Microchloropsis gaditana: subsystems with one or two reactions (part 1 of 8)

ketogluconate metabolism
- 2-keto-D-gluconate + NADPH + H+ => D-gluconate + NADP+ in the cytosol. D-gluconate:NADP+ oxidoreductase, encoded by Naga_101636g1.

2'-deoxymugineic acid phytosiderophore biosynthesis
- 3''-deamino-3''-oxonicotianamine + NAD(P)H + H+ => 2'-deoxymugineate + NAD(P)+ in the cytosol. 2'-deoxymugineic acid:NAD+ 3''-oxidoreductase, encoded by Naga_100005g30.
- ATP + L-methionine + H2O => phosphate + diphosphate + S-adenosyl-L-methionine in the cytosol. methionine adenosyltransferase beta, encoded by (Naga_100084g4) or (Naga_100014g19) or (Naga_100012g46).

L-malate degradation II
- (S)-malate + NAD+ => NADH + pyruvate + CO2 in the cytosol. (S)-Malate:NADP+ oxidoreductase(oxaloacetate-decarboxylating), encoded by (Naga_100035g38) or (Naga_100957g1) or (Naga_100014g76) or (Naga_100031g3).

L-carnitine degradation III
- (S)-malate + NAD+ => NADH + pyruvate + CO2 in the cytosol. (S)-Malate:NADP+ oxidoreductase(oxaloacetate-decarboxylating), encoded by (Naga_100035g38) or (Naga_100957g1) or (Naga_100014g76) or (Naga_100031g3).
- dioxygen + NAD(P)H + H+ + L-carnitine => L-malic semialdehyde + trimethylamine + NAD(P)+ + H2O in the cytosol. RXN-5921, encoded by Naga_100113g3.

glycerol-3-phosphate shuttle
- glycerone phosphate + NADH + H+ => NAD+ + sn-glycerol 3-phosphate in the cytosol. sn-Glycerol-3-phosphate:NAD+ 2-oxidoreductase, encoded by (Naga_101365g1) or (Naga_100042g20) or (Naga_100217g6) or (Naga_100001g197) or (Naga_100984g2) or (Naga_101365g1 and Naga_100217g6).
- an electron-transfer quinone + sn-glycerol 3-phosphate => an electron-transfer quinol + glycerone phosphate in the cytosol. DL-glycerol 3-phosphate oxidase (misleading), encoded by (Naga_100430g2) or (Naga_100042g20) or (Naga_100011g73) or (Naga_101387g1).

dehydro-D-arabinono-1,4-lactone biosynthesis
- D-arabinono-1,4-lactone + dioxygen => dehydro-D-arabinono-1,4-lactone + hydrogen peroxide in the cytosol. D-Arabinono-1,4-lactone:oxygen oxidoreductase, encoded by Naga_102637g1 and Naga_101180g1 and Naga_100031g37 and Naga_100102g9.

vitamin K-epoxide cycle
- vitamin K 2,3-epoxide + a protein with reduced L-cysteine residues => phylloquinone + H2O + a protein with a disulfide bond in the cytosol. Vitamin K epoxide reductase, encoded by Naga_100048g13.
- NAD(P)H + phylloquinone + H+ => NAD(P)+ + phylloquinol in the cytosol. RXN-19671, encoded by Naga_100048g13.

gamma-butyrobetaine degradation
- γ-butyrobetaine + 2-oxoglutarate + dioxygen => L-carnitine + succinate + CO2 in the cytosol. gamma-butyrobetaine dioxygenase, encoded by Naga_100325g5.

abscisic acid degradation to phaseic acid
- dioxygen + 2-cis-abscisate + a reduced [NADPH-hemoprotein reductase] => 8'-hydroxyabscisate + an oxidized [NADPH-hemoprotein reductase] + H2O in the cytosol. abscisate,NADPH:oxygen oxidoreductase (8'-hydroxylating), encoded by Naga_100914g2.

oleate biosynthesis II (animals and fungi)
- stearoyl-CoA + 2 a ferrocytochrome b5 + dioxygen + 2 H+ => oleoyl-CoA + 2 a ferricytochrome b5 + 2 H2O in the cytosol. Acyl-CoA desaturase, encoded by (Naga_100027g27) or (Naga_100545g1).

gamma-linolenate biosynthesis II (animals)
- linoleoyl-CoA + dioxygen + 2 a ferrocytochrome b5 + 2 H+ => γ-linolenoyl-CoA + 2 H2O + 2 a ferricytochrome b5 in the cytosol. Fatty acid 6-desaturase, encoded by Naga_101483g1.

Spodoptera littoralis pheromone biosynthesis
- 2 H+ + myristoyl-CoA + 2 a ferrocytochrome b5 + dioxygen => (11Z)-tetradecenoyl-CoA + 2 a ferricytochrome b5 + 2 H2O in the cytosol. n-tetradecanoyl-CoA, NADH:O2 oxidoreductase [11-(Z) desaturating], encoded by (Naga_101766g1) or (Naga_100042g12) or (Naga_101766g1 and Naga_100042g12) or (Naga_100021g2) or (Naga_101483g1).
- palmitoyl-CoA + 2 a ferrocytochrome b5 + dioxygen + 2 H+ => (11Z)-hexadecenoyl-CoA + 2 a ferricytochrome b5 + 2 H2O in the cytosol. palmitoyl-CoA Z11-desaturase, encoded by (Naga_101766g1) or (Naga_100042g12) or (Naga_101766g1 and Naga_100042g12) or (Naga_100021g2) or (Naga_101483g1).

crepenynate biosynthesis
- a [glycerolipid]-linoleate + dioxygen + 2 a ferrocytochrome b5 + 2 H+ => a [glycerolipid]-crepenynate + 2 a ferricytochrome b5 + 2 H2O in the cytosol. crepenynate synthase, encoded by Naga_100545g1.

formate oxidation to CO2
- formate + NAD+ <=> CO2 + NADH in the cytosol. Formate:NAD+ oxidoreductase, encoded by (Naga_100201g13) or (Naga_101284g2).

oxalate degradation III
- formate + NAD+ <=> CO2 + NADH in the cytosol. Formate:NAD+ oxidoreductase, encoded by (Naga_100201g13) or (Naga_101284g2).

oxalate degradation VI
- formate + NAD+ <=> CO2 + NADH in the cytosol. Formate:NAD+ oxidoreductase, encoded by (Naga_100201g13) or (Naga_101284g2).
- CoA + oxalate + ATP => oxalyl-CoA + diphosphate + AMP in the cytosol. Oxalate:CoA ligase (AMP-forming), encoded by Naga_104758g1 and Naga_102092g1 and Naga_100245g4.

even iso-branched-chain fatty acid biosynthesis
- L-valine + 2-oxoglutarate <=> L-glutamate + 3-methyl-2-oxobutanoate in the cytosol. branched-chain-amino-acid aminotransferase, encoded by (Naga_100158g12) or (Naga_100516g1).
- 3-methyl-2-oxobutanoate + CoA + NAD+ => isobutanoyl-CoA + CO2 + NADH in the cytosol. branched-chain alpha-keto acid dehydrogenase subunit e2, encoded by (Naga_101735g1) or (Naga_100032g33) or (Naga_100196g5) or (Naga_100594g3).

2,4-dinitrotoluene degradation
- methylmalonate semialdehyde + CoA + NAD+ + H2O => propanoyl-CoA + hydrogencarbonate + NADH + H+ in the cytosol. methylmalonate-semialdehyde dehydrogenase, encoded by (Naga_100125g3) or (Naga_100986g3) or (Naga_101815g2).

isopenicillin N biosynthesis
- dioxygen + N-[(5S)-5-amino-5-carboxypentanoyl]-L-cysteinyl-D-valine => 2 H2O + isopenicillin N in the cytosol. isopenicillin n synthase, encoded by (Naga_100142g9) or (Naga_100423g3).

phytochromobilin biosynthesis
- 6 a reduced ferredoxin [iron-sulfur] cluster + 8 H+ + protoheme + 3 dioxygen => (Z,Z)-biliverdin-IX α + Fe2+ + carbon monoxide + 6 an oxidized ferredoxin [iron-sulfur] cluster + 3 H2O in the cytosol. RXN-17523, encoded by Naga_100502g2.
- (Z,Z)-biliverdin-IX α + 2 a reduced ferredoxin [iron-sulfur] cluster + 2 H+ => (3Z)-phytochromobilin + 2 an oxidized ferredoxin [iron-sulfur] cluster in the cytosol. (3Z)-phytochromobilin:ferredoxin oxidoreductase, encoded by Naga_100008g33.

pyruvate fermentation to opines
- L-arginine + pyruvate + NADH + H+ => D-octopine + NAD+ + H2O in the cytosol. octopine dehydrogenase, encoded by Naga_100016g51.

tetrahydropteridine recycling
- a 4a-hydroxytetrahydropteridine => a 6,7-dihydropteridine + H2O in the cytosol. pterin-4-alpha-carbinolamine dehydratase, encoded by (Naga_100089g9) or (Naga_100373g9) or (Naga_100003g117).
- a 6,7-dihydropteridine + NAD(P)H + H+ => a 5,6,7,8-tetrahydropteridine + NAD(P)+ in the cytosol. 5,6,7,8-tetrahydropteridine:NADH+ oxidoreductase, encoded by Naga_100075g5.

assimilatory sulfate reduction I
- 3'-phosphoadenylyl-sulfate + a reduced thioredoxin => 2 H+ + adenosine 3',5'-bisphosphate + sulfite + an oxidized thioredoxin in the cytosol. phosphoadenosine phosphosulfate reductase, encoded by (Naga_100021g69) or (Naga_100021g68 and Naga_100021g69).
- sulfite + 3 NADPH + 5 H+ => hydrogen sulfide + 3 NADP+ + 3 H2O in the cytosol. hydrogen-sulfide:NADP+ oxidoreductase, encoded by (Naga_100040g16) or (Naga_100015g65) or (Naga_100079g15).

ascorbate glutathione cycle
- 2 monodehydroascorbate radical => L-ascorbate + dehydroascorbate + 2 H+ in the cytosol. rxn02280, no gene assigned.
- dehydroascorbate + 2 glutathione => L-ascorbate + glutathione disulfide in the cytosol. dehydroascorbate reductase, encoded by (Naga_100066g3) or (Naga_100024g18) or (Naga_100015g30) or (Naga_100003g64).

1,3-beta-D-glucan biosynthesis
- UDP-α-D-glucose + a 1,3-β-D-glucan => a 1,3-β-D-glucan + UDP in the cytosol. callose synthase 5, encoded by Naga_100114g16.

L-lysine degradation II (L-pipecolate pathway)
- L-2-aminoadipate + 2-oxoglutarate <=> L-glutamate + 2-oxoadipate in the cytosol. L-2-Aminoadipate:2-oxoglutarate aminotransferase, encoded by predicted_gene_623492_vs_CM002464.1.
- CoA + 2-oxoadipate + NAD+ => CO2 + NADH + glutaryl-CoA in the cytosol. 2-Oxoadipate:lipoamde 2-oxidoreductase(decarboxylating and, encoded by (Naga_100165g9) or (Naga_100117g8).

L-lysine biosynthesis V
- L-2-aminoadipate + 2-oxoglutarate <=> L-glutamate + 2-oxoadipate in the cytosol. L-2-Aminoadipate:2-oxoglutarate aminotransferase, encoded by predicted_gene_623492_vs_CM002464.1.
- cis-homoaconitate + H2O => (1R,2S)-homoisocitrate in the cytosol. Homoisocitrate hydro-lyase, encoded by (Naga_100145g3 and Naga_100048g8) or (Naga_100003g67).

L-lysine degradation V
- (R)-2-hydroxyglutarate + an oxidized electron carrier => 2-oxoglutarate + a reduced two electron carrier in the cytosol. RXN-14932, encoded by (Naga_100032g45) or (Naga_100122g14) or (Naga_100022g53).
- L-2-aminoadipate + 2-oxoglutarate <=> L-glutamate + 2-oxoadipate in the cytosol. L-2-Aminoadipate:2-oxoglutarate aminotransferase, encoded by predicted_gene_623492_vs_CM002464.1.

phosphopantothenate biosynthesis III (archaebacteria)
- 5,10-methylene-tetrahydromethanopterin + 3-methyl-2-oxobutanoate + H2O => 2-dehydropantoate + tetrahydromethanopterin in the cytosol. 3-methyl-2-oxobutanoate hydroxymethyltransferase, encoded by (Naga_100124g6) or (Naga_100006g74) or (Naga_100450g1).
- 2-dehydropantoate + NADPH + H+ => NADP+ + (R)-pantoate in the cytosol. Ketopantoate reductase ApbA/PanE, encoded by (Naga_100196g5) or (Naga_100617g2) or (Naga_100450g1) or (Naga_100064g18) or (Naga_101328g2).

3-methylbutanol biosynthesis (engineered)
- acetyl-CoA + 3-methyl-2-oxobutanoate + H2O => (2S)-2-isopropylmalate + CoA + H+ in the cytosol. 2-isopropylmalate synthase, encoded by Naga_100095g11.
- H+ + (2S)-2-isopropyl-3-oxosuccinate => 4-methyl-2-oxopentanoate + CO2 in the cytosol. 2-Oxo-4-methyl-3-carboxypentanoate decarboxylation, no gene assigned.

2-amino-3-carboxymuconate semialdehyde degradation to glutaryl-CoA
- CoA + 2-oxoadipate + NAD+ => CO2 + NADH + glutaryl-CoA in the cytosol. 2-Oxoadipate:lipoamde 2-oxidoreductase(decarboxylating and, encoded by (Naga_100165g9) or (Naga_100117g8).
- H2O + (2Z,4E)-2-aminomuconate => (3E)-2-oxohex-3-enedioate + ammonium in the cytosol. 2-aminomuconate aminohydrolase, encoded by Naga_100086g9.

2-methylcitrate cycle I
- propanoyl-CoA + H2O + oxaloacetate <=> (2S,3S)-2-methylcitrate + CoA + H+ in the cytosol. 2-methylcitrate oxaloacetate-lyase, encoded by Naga_100015g11.
- (2R,3S)-2-methylisocitrate <=> succinate + pyruvate in the cytosol. methylisocitrate lyase, encoded by (Naga_100025g12) or (Naga_100083g5) or (Naga_100083g5 and Naga_100014g20) or (Naga_100014g20).

2-methylcitrate cycle II
- propanoyl-CoA + H2O + oxaloacetate <=> (2S,3S)-2-methylcitrate + CoA + H+ in the cytosol. 2-methylcitrate oxaloacetate-lyase, encoded by Naga_100015g11.
- (2R,3S)-2-methylisocitrate <=> succinate + pyruvate in the cytosol. methylisocitrate lyase, encoded by (Naga_100025g12) or (Naga_100083g5) or (Naga_100083g5 and Naga_100014g20) or (Naga_100014g20).

alkylnitronates degradation
- aci-nitroethane + dioxygen + FMNH2 => acetaldehyde + nitrite + H2O + FMN + 2 H+ in the cytosol. ethylnitronate:oxygen 2-oxidoreductase (nitrite-forming), encoded by Naga_100001g171.
- nitrite + 3 NAD(P)H + 5 H+ => ammonium + 3 NAD(P)+ + 2 H2O in the cytosol. ammonium-hydroxide:NADP+ oxidoreductase, encoded by (Naga_100012g4) or (Naga_100131g7) or (Naga_102483g1).

cobalamin salvage (eukaryotic)
- 2 S-adenosyl-L-methionine + 2 cob(II)alamin-[methionine synthase] + NADPH => 2 methylcob(III)alamin-[methionine synthase] + 2 S-adenosyl-L-homocysteine + NADP+ + H+ in the cytosol. [methionine synthase] reductase, encoded by (Naga_100388g6) or (Naga_100029g35).

mRNA capping II
- S-adenosyl-L-methionine + a 5'-(N7-methyl 5'-triphosphoguanosine)-(ribonucleotide)-[mRNA] => a 5'-(N7-methyl 5'-triphosphoguanosine)-(2'-O-methyl-ribonucleotide)-[mRNA] + S-adenosyl-L-homocysteine + H+ in the cytosol. S-adenosyl-L-methionine:mRNA (nucleoside-2'-O-)-methyltransferase, encoded by (Naga_100018g31) or (Naga_100177g20).
- S-adenosyl-L-methionine + a 5'-(N7-methyl 5'-triphosphoguanosine)-(2'-O-methyl-ribonucleotide)-[mRNA] => S-adenosyl-L-homocysteine + a 5'-(N7-methyl 5'-triphosphoguanosine)-(2'-O-methyl-ribonucleotide)-(2'-O-methyl-ribonucleotide)-[mRNA] + H+ in the cytosol. RXN-14928, encoded by Naga_100012g42.

cyclopropane fatty acid (CFA) biosynthesis
- S-adenosyl-L-methionine + a [phospholipid] cis-olefinic fatty acid => a [phospholipid] fatty acid containing cyclopropane + S-adenosyl-L-homocysteine + H+ in the cytosol. cyclopropane fatty acid synthase, encoded by Naga_100006g29.

avenanthramide biosynthesis
- 4-coumarate + CoA + ATP => (E)-4-coumaroyl-CoA + AMP + diphosphate in the cytosol. 4-Coumarate:CoA ligase (AMP-forming), encoded by Naga_100010g110.
- (E)-4-coumaroyl-CoA + shikimate => trans-5-O-(4-coumaroyl)shikimate + CoA in the cytosol. 4-Coumaroyl-CoA:shikimate O-(hydroxycinnamoyl)transferase, encoded by Naga_100116g9.

chlorogenic acid biosynthesis I
- (E)-4-coumaroyl-CoA + shikimate => trans-5-O-(4-coumaroyl)shikimate + CoA in the cytosol. 4-Coumaroyl-CoA:shikimate O-(hydroxycinnamoyl)transferase, encoded by Naga_100116g9.
- (E)-4-coumaroyl-CoA + L-quinate => trans-5-O-(4-coumaroyl)-D-quinate + CoA in the cytosol. p-coumaroyl-CoA:quinate hydroxycinnamoyltransferase, encoded by Naga_100116g9.

chlorogenic acid biosynthesis II
- (E)-4-coumaroyl-CoA + shikimate => trans-5-O-(4-coumaroyl)shikimate + CoA in the cytosol. 4-Coumaroyl-CoA:shikimate O-(hydroxycinnamoyl)transferase, encoded by Naga_100116g9.
- (E)-4-coumaroyl-CoA + L-quinate => trans-5-O-(4-coumaroyl)-D-quinate + CoA in the cytosol. p-coumaroyl-CoA:quinate hydroxycinnamoyltransferase, encoded by Naga_100116g9.

phaselate biosynthesis
- 4-coumarate + CoA + ATP => (E)-4-coumaroyl-CoA + AMP + diphosphate in the cytosol. 4-Coumarate:CoA ligase (AMP-forming), encoded by Naga_100010g110.
- (E)-4-coumaroyl-CoA + shikimate => trans-5-O-(4-coumaroyl)shikimate + CoA in the cytosol. 4-Coumaroyl-CoA:shikimate O-(hydroxycinnamoyl)transferase, encoded by Naga_100116g9.

patulin biosynthesis
- 3 malonyl-CoA + acetyl-CoA + NADPH + 3 H+ => 6-methylsalicylate + 4 CoA + 3 CO2 + NADP+ + H2O in the cytosol. acyl-CoA:malonyl-CoA C-acyltransferase (decarboxylating,, encoded by (Naga_100093g2) or (Naga_100007g48 and Naga_100028g49).
- H+ + 6-methylsalicylate => CO2 + 3-methylphenol in the cytosol. 6-Methylsalicylate carboxy-lyase, encoded by Naga_100074g10.

phosphatidylcholine biosynthesis VII
- an acyl-CoA + a 2-lysophosphatidylcholine <=> a phosphatidylcholine + CoA in the cytosol. 1-acyl-sn-glycero-3-phosphocholine acyltransferase, encoded by Naga_101541g1.

wax esters biosynthesis I
- a long-chain fatty acyl-CoA + a long-chain fatty alcohol => CoA + a long-chain alcohol--long-chain acyl wax ester in the cytosol. acyl-CoA:long-chain-alcohol O-acyltransferase, encoded by (Naga_100251g8) or (Naga_101968g1) or (Naga_100114g6).

wax esters biosynthesis II
- a long-chain fatty acid + CoA + ATP => a long-chain fatty acyl-CoA + diphosphate + AMP in the cytosol. long chain acyl-coa synthetase, encoded by (Naga_100014g59) or (Naga_100337g3) or (Naga_100008g73) or (Naga_100012g66) or (Naga_100047g8 and Naga_101051g1) or (Naga_100649g1) or (Naga_100025g40) or (Naga_100035g43) or (Naga_101051g1) or (Naga_100013g47) or (Naga_100120g10) or (Naga_100047g8) or (Naga_100713g1) or (Naga_100498g1) or (Naga_102381g1 and Naga_102303g1 and Naga_100086g24 and Naga_101811g1 and Naga_100022g68 and Naga_102722g1 and Naga_102879g1 and Naga_100083g20).
- a long-chain fatty acyl-CoA + a long-chain fatty alcohol => CoA + a long-chain alcohol--long-chain acyl wax ester in the cytosol. acyl-CoA:long-chain-alcohol O-acyltransferase, encoded by (Naga_100251g8) or (Naga_101968g1) or (Naga_100114g6).

phytochelatins biosynthesis
- a phytochelatin + glutathione => a phytochelatin + glycine in the cytosol. phytochelatin synthase, encoded by (Naga_100050g25 and Naga_100254g3) or (Naga_100050g25) or (Naga_100254g3).

protein O-mannosylation I (yeast)
- a dolichyl β-D-mannosyl phosphate + a [protein]-(L-serine/L-threonine) => a dolichyl phosphate + a 3-O-(α-D-mannosyl)-(Ser/Thr)-[protein] + H+ in the cytosol. dolichol phosphomannose-protein mannosyltransferase, encoded by (Naga_100008g80) or (Naga_100060g11) or (Naga_100003g172).
- GDP-α-D-mannose + a dolichyl phosphate => a dolichyl β-D-mannosyl phosphate + GDP in the cytosol. dolichol-phosphate mannosyltransferase, encoded by (Naga_100003g172) or (Naga_100060g11) or (Naga_100934g2).

protein O-mannosylation II (mammals, core M1 and core M2)
- a dolichyl β-D-mannosyl phosphate + a [protein]-(L-serine/L-threonine) => a dolichyl phosphate + a 3-O-(α-D-mannosyl)-(Ser/Thr)-[protein] + H+ in the cytosol. dolichol phosphomannose-protein mannosyltransferase, encoded by (Naga_100008g80) or (Naga_100060g11) or (Naga_100003g172).
- GDP-α-D-mannose + a dolichyl phosphate => a dolichyl β-D-mannosyl phosphate + GDP in the cytosol. dolichol-phosphate mannosyltransferase, encoded by (Naga_100003g172) or (Naga_100060g11) or (Naga_100934g2).

mucin core 1 and core 2 O-glycosylation
- UDP-α-D-galactose + a Tn antigen => core 1 + UDP + H+ in the cytosol. UDP-galactose:glycoprotein-N-acetyl-D-galactosamine 3-beta-D-galactosyltransferase, encoded by (Naga_101387g1) or (Naga_100826g2) or (Naga_100025g38).
- CMP-N-acetyl-β-neuraminate + core 1 => a sialyl-T-antigen + CMP + H+ in the cytosol. CMP-N-acetylneuraminate:beta-D-galactoside alpha-(2->3)-N-acetylneuraminyl-transferase, encoded by Naga_100080g26.

chondroitin biosynthesis
- a 3-O-[β-D-GlcA-(1→3)-β-D-Gal-(1→3)-β-D-Gal-(1→4)-β-D-Xyl]-[core protein] + UDP-N-acetyl-α-D-galactosamine => a 3-O-[β-D-GalNAc-(1→4)-β-D-GlcA-(1→3)-β-D-Gal-(1→3)-β-D-Gal-(1→4)-β-D-Xyl]-L-seryl-[protein] + H+ + UDP in the cytosol. N-acetylgalactosaminyltransferase I, encoded by Naga_100013g17.

protein N-glycosylation processing of proteins targeted for retention in cellular organelles (cis-Golgi, yeast)
- GDP-α-D-mannose + Man8(GlcNAc)2-[protein] (isomer 8A1,2,3B1,3) => GDP + H+ + Man9GlcNAc2-[protein] (isomer 9A1,2,3,4B1,3) in the cytosol. GDP-mannose:glycolipid 1,6-alpha-D-mannosyltransferase, encoded by (Naga_100572g3) or (Naga_100035g28) or (Naga_100025g17).

protein N-glycosylation processing of mannoproteins (cis-Golgi, yeast)
- GDP-α-D-mannose + Man8(GlcNAc)2-[protein] (isomer 8A1,2,3B1,3) => GDP + H+ + Man9GlcNAc2-[protein] (isomer 9A1,2,3,4B1,3) in the cytosol. GDP-mannose:glycolipid 1,6-alpha-D-mannosyltransferase, encoded by (Naga_100572g3) or (Naga_100035g28) or (Naga_100025g17).

trehalose biosynthesis III
- GDP-α-D-glucose + α-D-glucose 6-phosphate => α,α-trehalose 6-phosphate + GDP + H+ in the cytosol. trehalose-phosphate synthase, encoded by (Naga_100147g6) or (Naga_100081g15).
- α,α-trehalose 6-phosphate + H2O => α,α-trehalose + phosphate in the cytosol. trehalose-6-phosphate phosphatase, encoded by (Naga_100118g7) or (Naga_100045g20) or (Naga_100147g6) or (Naga_100023g46) or (Naga_100081g15).

ABH and Lewis epitopes biosynthesis from type 2 precursor disaccharide
- UDP-α-D-galactose + an N-acetyl-β-D-glucosaminyl-R => a type 2 histo-blood group antigen precursor disaccharide + H+ + UDP in the cytosol. GalT, encoded by Naga_101232g1 and Naga_100181g4.

homogalacturonan biosynthesis
- a homogalacturonan + UDP-α-D-galacturonate => a homogalacturonan + UDP in the cytosol. UDP-D-galacturonate:1,4-alpha-poly-D-galacturonate, encoded by Naga_100320g2.

galactolipid biosynthesis I
- UDP-α-D-galactose + a 1,2-diacyl-sn-glycerol => a 1,2-diacyl-3-O-(β-D-galactopyranosyl)-sn-glycerol + UDP + H+ in the cytosol. monogalactosyldiacylglycerol synthase, encoded by (Naga_100799g1) or (Naga_100092g5).
- UDP-α-D-galactose + a 1,2-diacyl-3-O-(β-D-galactopyranosyl)-sn-glycerol => H+ + an α,β-digalactosyldiacylglycerol + UDP in the cytosol. digalactosyldiacylglycerol synthase 1, encoded by Naga_100010g107.

gala-series glycosphingolipids biosynthesis
- a sphingosine ceramide + UDP-α-D-galactose => UDP + a β-D-galactosyl-N-acylsphingosine + H+ in the cytosol. N-acylsphingosine galactosyltransferase, encoded by Naga_100051g35.
- UDP-α-D-galactose + a β-D-galactosyl-N-acylsphingosine => H+ + a digalactosylceramide + UDP in the cytosol. digalactosyldiacylglycerol synthase 1, encoded by Naga_100010g107.

glycosaminoglycan-protein linkage region biosynthesis
- UDP-α-D-xylose + a [protein]-L-serine => UDP + H+ + a 3-O-(β-D-xylosyl)-L-seryl-[protein] in the cytosol. xylosyltransferase 1, encoded by (Naga_101583g1) or (Naga_100050g3) or (Naga_100129g19).

neurosporene biosynthesis
- 2 geranylgeranyl diphosphate => prephytoene diphosphate + diphosphate in the cytosol. phytoene synthase, encoded by (Naga_100052g15) or (Naga_100046g44).

lycopadiene biosynthesis
- 2 geranylgeranyl diphosphate => prephytoene diphosphate + diphosphate in the cytosol. phytoene synthase, encoded by (Naga_100052g15) or (Naga_100046g44).

plastoquinol-9 biosynthesis II
- all-trans-nonaprenyl diphosphate + 4-Hydroxybenzoate => 4-hydroxy-3-nonaprenylbenzoate + diphosphate in the cytosol. 4-hydroxybenzoate polyprenyl transferase, encoded by Naga_100123g4.
- S-adenosyl-L-methionine + 2-methyl-6-all-trans-nonaprenyl-1,4-benzoquinol => plastoquinol-9 + S-adenosyl-L-homocysteine + H+ in the cytosol. RXN-2762, encoded by (Naga_100005g102) or (Naga_100011g41).

homospermidine biosynthesis II
- 2 putrescine => sym-homospermidine + ammonium in the cytosol. Saccharopine dehydrogenase / Homospermidine synthase, encoded by Naga_100090g2.

homospermidine biosynthesis
- spermidine + putrescine => sym-homospermidine + propane-1,3-diamine in the cytosol. Saccharopine dehydrogenase / Homospermidine synthase, encoded by Naga_100090g2.

beta-alanine degradation II
- 3-oxopropanoate + L-alanine <=> β-alanine + pyruvate in the cytosol. L-Alanine:3-oxopropanoate aminotransferase, encoded by Naga_100002g26.
- 3-oxopropanoate + CoA + NAD+ => acetyl-CoA + CO2 + NADH in the cytosol. methylmalonate-semialdehyde dehydrogenase, encoded by (Naga_101815g2) or (Naga_100125g3) or (Naga_100986g3).

L-homophenylalanine biosynthesis
- L-phenylalanine + pyruvate <=> 3-phenyl-2-oxopropanoate + L-alanine in the cytosol. L-Phenylalanine(L-histidine):pyruvate aminotransferase, encoded by Naga_100019g9.

tRNA splicing I
- a 2'-phospho-[ligated tRNA] + NAD+ => a spliced tRNA + ADP ribose 1'',2''-cyclic phosphate + nicotinamide in the cytosol. 2'-phospho-[ligated tRNA]:NAD+ phosphotransferase, encoded by (Naga_100029g5) or (Naga_100001g192) or (Naga_100005g82) or (Naga_100978g4 and Naga_101823g1).
- a polycistronic tRNA precursor => a 5'-half-tRNA molecule with a 2',3'-cyclic phosphate end + a 3'-half-tRNA molecule with a 5'-OH end + a tRNA intron with a 2',3'-cyclic phosphate and a 5'-hydroxyl terminus in the cytosol. tRNA-splicing endonuclease, encoded by (Naga_100255g3) or (Naga_100029g15) or (Naga_100610g1 and Naga_100090g1) or (Naga_100090g1) or (Naga_100610g1) or (Naga_100182g12).

NAD biosynthesis III (from nicotinamide)
- H+ + β-nicotinamide D-ribonucleotide + ATP => NAD+ + diphosphate in the cytosol. ATP:nicotinamide-nucleotide adenylyltransferase, encoded by (Naga_100155g5) or (Naga_101068g1).

NAD salvage pathway IV (from nicotinamide riboside)
- H+ + β-nicotinamide D-ribonucleotide + ATP => NAD+ + diphosphate in the cytosol. ATP:nicotinamide-nucleotide adenylyltransferase, encoded by (Naga_100155g5) or (Naga_101068g1).

type IV lipoteichoic acid biosynthesis (S. pneumoniae)
- choline + ATP => H+ + phosphocholine + ADP in the cytosol. choline ethanolamine kinase, encoded by (Naga_100331g3) or (Naga_100090g21) or (Naga_100025g40) or (Naga_100090g21 and Naga_100608g1) or (Naga_100441g4) or (Naga_100441g4 and Naga_1Chloroplast89).
- CTP + phosphocholine + H+ => CDP-choline + diphosphate in the cytosol. choline-phosphate cytidylyltransferase b, encoded by (Naga_100049g31) or (Naga_100003g88).

cell-surface glycoconjugate-linked phosphocholine biosynthesis
- choline + ATP => H+ + phosphocholine + ADP in the cytosol. choline ethanolamine kinase, encoded by (Naga_100331g3) or (Naga_100090g21) or (Naga_100025g40) or (Naga_100090g21 and Naga_100608g1) or (Naga_100441g4) or (Naga_100441g4 and Naga_1Chloroplast89).
- CTP + phosphocholine + H+ => CDP-choline + diphosphate in the cytosol. choline-phosphate cytidylyltransferase b, encoded by (Naga_100049g31) or (Naga_100003g88).

GDP-L-fucose biosynthesis II (from L-fucose)
- L-fucopyranose + ATP => β-L-fucose 1-phosphate + ADP + H+ in the cytosol. l-fucose kinase, encoded by Naga_100121g5.
- β-L-fucose 1-phosphate + GTP + H+ => GDP-β-L-fucose + diphosphate in the cytosol. GDP fucose pyrophosphorylase, encoded by Naga_100121g5.

UDP-alpha-D-glucuronate biosynthesis (from myo-inositol)
- H+ + α-D-glucuronate 1-phosphate + UTP <=> UDP-α-D-glucuronate + diphosphate in the cytosol. UTP:1-phospho-alpha-D-glucuronate uridylyltransferase, encoded by (Naga_100336g4 and Naga_100533g2 and Naga_100167g9 and Naga_100167g3 and Naga_100294g5 and Naga_100417g5 and Naga_100417g4 and Naga_101291g1 and Naga_100533g1 and Naga_100716g4 and Naga_100294g11 and Naga_103028g1 and Naga_100292g3) or (Naga_100071g9).
- dioxygen + myo-inositol => aldehydo-D-glucuronate + H2O + H+ in the cytosol. myo-Inositol:oxygen oxidoreductase, encoded by predicted_EGB11633_vs_KK037248.1.

phosphatidylinositol biosynthesis II (eukaryotes)
- a CDP-diacylglycerol + myo-inositol => a 1-phosphatidyl-1D-myo-inositol + CMP + H+ in the cytosol. cdp-diacylglycerol-inositol 3-phosphatidyltransferase, encoded by (Naga_100199g9 and Naga_101646g1) or (Naga_100199g9) or (Naga_101646g1).

L-selenocysteine biosynthesis I (bacteria)
- H2O + selenide + ATP => selenophosphate + phosphate + AMP in the cytosol. ATP:selenide, water phosphotransferase, encoded by (Naga_100710g2) or (Naga_100531g1).
- a tRNAsec + ATP + L-serine => an L-seryl-[tRNAsec] + diphosphate + AMP in the cytosol. seryl-trna synthetase, encoded by (Naga_100021g9) or (Naga_100067g2) or (Naga_101909g1 and Naga_100012g1) or (Naga_100464g4 and Naga_100010g89) or (Naga_100010g89).

anteiso-branched-chain fatty acid biosynthesis
- L-isoleucine + 2-oxoglutarate <=> L-glutamate + (3S)-3-methyl-2-oxopentanoate in the cytosol. branched-chain-amino-acid aminotransferase, encoded by (Naga_100516g1) or (Naga_100158g12).
- (3S)-3-methyl-2-oxopentanoate + NAD+ + CoA <=> (2S)-2-methylbutanoyl-CoA + NADH + CO2 in the cytosol. (S)-3-methyl-2-oxopentanoate dehydrogenase (acylating), encoded by (Naga_101735g1) or (Naga_100032g33) or (Naga_100196g5) or (Naga_100594g3).

odd iso-branched-chain fatty acid biosynthesis
- L-leucine + 2-oxoglutarate <=> L-glutamate + 4-methyl-2-oxopentanoate in the cytosol. branched-chain-amino-acid aminotransferase, encoded by (Naga_100158g12) or (Naga_100516g1).
- 4-methyl-2-oxopentanoate + CoA + NAD+ => 3-methylbutanoyl-CoA + CO2 + NADH in the cytosol. 4-methyl-2-oxopentanoate dehydrogenase (acylating), encoded by (Naga_101735g1) or (Naga_100032g33) or (Naga_100196g5) or (Naga_100594g3).

quinate degradation II
- 3-dehydroquinate <=> H2O + 3-dehydroshikimate in the cytosol. 3-Dehydroquinate hydro-lyase, encoded by (Naga_100650g1) or (Naga_100020g10).

quinate degradation I
- 3-dehydroquinate <=> H2O + 3-dehydroshikimate in the cytosol. 3-Dehydroquinate hydro-lyase, encoded by (Naga_100650g1) or (Naga_100020g10).

gallate biosynthesis
- 3-dehydroquinate <=> H2O + 3-dehydroshikimate in the cytosol. 3-Dehydroquinate hydro-lyase, encoded by (Naga_100650g1) or (Naga_100020g10).

3-dehydroquinate biosynthesis I
- phosphoenolpyruvate + D-erythrose 4-phosphate + H2O <=> 3-deoxy-D-arabino-heptulosonate 7-phosphate + phosphate in the cytosol. 3-deoxy-7-phosphoheptulonate synthase, encoded by Naga_100004g146.
- 3-deoxy-D-arabino-heptulosonate 7-phosphate => 3-dehydroquinate + phosphate in the cytosol. 3-dehydroquinate synthase, encoded by (Naga_100424g3) or (Naga_100650g1) or (Naga_100020g10) or (Naga_100050g41).

superpathway of fatty acid biosynthesis initiation (E. coli)
- an acetyl-[acp] + a malonyl-[acp] + H+ => a soluble [acyl-carrier protein] + an acetoacetyl-[acp] + CO2 in the cytosol. beta-ketoacyl-acyl-carrier-protein synthase ii, encoded by (Naga_100004g8) or (Naga_100002g173) or (Naga_101877g1) or (Naga_100004g8 and Naga_100002g173) or (Naga_102202g1 and Naga_100124g1) or (Naga_102381g1 and Naga_102303g1 and Naga_100086g24 and Naga_101811g1 and Naga_100022g68 and Naga_102722g1 and Naga_102879g1) or (Naga_100093g2) or (Naga_101498g1).
- acetyl-CoA + a soluble [acyl-carrier protein] <=> CoA + an acetyl-[acp] in the cytosol. acetyl-CoA:[acyl-carrier-protein] S-acetyltransferase, encoded by (Naga_100594g3) or (Naga_100008g2) or (Naga_100258g1) or (Naga_100257g2) or (Naga_100006g108).

tRNA processing
- a tRNA precursor with a 5' extension and a short 3' extension + H2O => a tRNA precursor with a short 3' extension + a tRNA fragment in the cytosol. putative ribonuclease p mrp protein subunit pop5, encoded by (Naga_100008g67) or (Naga_100735g1) or (Naga_100011g9) or (Naga_100038g10 and Naga_100070g27) or (Naga_100024g64) or (Naga_100001g125) or (Naga_100070g27) or (Naga_100038g10) or (Naga_103196g1) or (Naga_100218g11) or (Naga_100177g4).
- a tRNA precursor with a 5' extension + H2O => an uncharged tRNA + a tRNA fragment in the cytosol. putative ribonuclease p mrp protein subunit pop5, encoded by (Naga_100008g67) or (Naga_100735g1) or (Naga_100011g9) or (Naga_100038g10 and Naga_100070g27) or (Naga_100024g64) or (Naga_100001g125) or (Naga_100070g27) or (Naga_100038g10) or (Naga_103196g1) or (Naga_100218g11) or (Naga_100177g4).

tRNA splicing II
- a polycistronic tRNA precursor => a 5'-half-tRNA molecule with a 2',3'-cyclic phosphate end + a 3'-half-tRNA molecule with a 5'-OH end + a tRNA intron with a 2',3'-cyclic phosphate and a 5'-hydroxyl terminus in the cytosol. tRNA-splicing endonuclease, encoded by (Naga_100255g3) or (Naga_100029g15) or (Naga_100610g1 and Naga_100090g1) or (Naga_100090g1) or (Naga_100610g1) or (Naga_100182g12).
- a 5'-half-tRNA molecule with a 2',3'-cyclic phosphate end + a 3'-half-tRNA molecule with a 5'-OH end + GTP + H2O => a spliced tRNA + GMP + diphosphate + H+ in the cytosol. trna-splicing ligase, encoded by Naga_100207g4.

fructose 2,6-bisphosphate biosynthesis
- H2O + β-D-fructose 2,6-bisphosphate => phosphate + β-D-fructofuranose 6-phosphate in the cytosol. 3.1.3.46-RXN, encoded by (Naga_100004g69) or (Naga_100015g63) or (Naga_100015g63 and Naga_100004g69) or (Naga_100969g3) or (Naga_100030g26) or (Naga_100010g51).
- β-D-fructofuranose 6-phosphate + ATP => H+ + β-D-fructose 2,6-bisphosphate + ADP in the cytosol. ATP:D-fructose-6-phosphate 2-phosphotransferase, encoded by (Naga_100004g69) or (Naga_100015g63) or (Naga_100015g63 and Naga_100004g69) or (Naga_100969g3) or (Naga_100030g26) or (Naga_100010g51).

2-deoxy-D-glucose 6-phosphate degradation
- H2O + 2-deoxy-D-glucose 6-phosphate => 2-deoxy-D-glucose + phosphate in the cytosol. 2-Deoxy-D-glucose 6-phosphate phosphohydrolase, encoded by (Naga_100017g58) or (Naga_100050g37) or (Naga_101026g1).

D-myo-inositol-5-phosphate metabolism
- a 1-phosphatidyl-1D-myo-inositol 4,5-bisphosphate + H2O => a 1,2-diacyl-sn-glycerol + D-myo-inositol (1,4,5)-trisphosphate + H+ in the cytosol. 1-phosphatidyl-1D-myo-inositol-4,5-bisphosphate inositoltrisphosphohydrolase, encoded by Naga_100007g61.
- 1-phosphatidyl-1D-myo-inositol 3,5-bisphosphate + H2O => a 1-phosphatidyl-1D-myo-inositol 5-phosphate + phosphate in the cytosol. RXN-10958, encoded by (Naga_100041g16) or (Naga_100177g20) or (Naga_100005g114) or (Naga_100024g53) or (Naga_100311g1) or (Naga_100174g1) or (Naga_100414g5) or (Naga_100420g1) or (Naga_100244g10 and Naga_100281g2) or (Naga_100035g28).

chitin degradation II (Vibrio)
- chitin + H2O => 2 a chitodextrin in the cytosol. (1->4)-2-acetamido-2-deoxy-beta-D-glucan glycanohydrolase, encoded by (Naga_100012g64) or (Naga_100210g10) or (Naga_100258g6) or (Naga_100151g12) or (Naga_100232g7) or (Naga_100061g12).

chitin degradation III (Serratia)
- chitin + H2O => 2 a chitodextrin in the cytosol. (1->4)-2-acetamido-2-deoxy-beta-D-glucan glycanohydrolase, encoded by (Naga_100012g64) or (Naga_100210g10) or (Naga_100258g6) or (Naga_100151g12) or (Naga_100232g7) or (Naga_100061g12).

(1,4)-beta-D-xylan degradation
- a (1→4)-β-D-xylan + H2O => a (1->4)-β-D-xylan oligosaccharide in the cytosol. 1,4-beta-xylan xylanohydrolase, encoded by Naga_100255g7.
- a (1->4)-β-D-xylan oligosaccharide + H2O => β-D-xylopyranose in the cytosol. 1,4-beta-D-xylan xylohydrolase, encoded by (Naga_100025g23) or (Naga_100017g38) or (Naga_100134g13).

cellulose and hemicellulose degradation (cellulolosome)
- a (1→4)-β-D-xylan + H2O => a (1->4)-β-D-xylan oligosaccharide in the cytosol. 1,4-beta-xylan xylanohydrolase, encoded by Naga_100255g7.

cellulose degradation II (fungi)
- cellulose + H2O => 2 a cellodextrin in the cytosol. cellulase 2, encoded by (Naga_100061g12) or (Naga_100369g4) or (Naga_100011g55) or (Naga_100014g5) or (Naga_100907g1) or (Naga_100343g2) or (Naga_100276g6) or (Naga_100747g2) or (Naga_100537g1) or (Naga_100897g4) or (Naga_100001g150) or (Naga_100344g3) or (Naga_100103g7) or (Naga_100041g8) or (Naga_100360g3) or (Naga_100054g30) or (Naga_100043g22) or (Naga_100045g12) or (Naga_100907g1 and Naga_100103g7 and Naga_100041g8 and Naga_100043g22 and Naga_100061g12 and Naga_100001g150 and Naga_100045g12) or (Naga_102092g1) or (Naga_100464g2) or (Naga_100151g12).
- a cellodextrin + H2O => β-D-cellobiose in the cytosol. 1, 4-beta cellobiohydrolase, encoded by Naga_100493g1.

urate conversion to allantoin III
- (S)-5-hydroxyisourate + H2O => H+ + (S)-2-oxo-4-hydroxy-4-carboxy-5-ureidoimidazoline in the cytosol. 5-Hydroxyisourate amidohydrolase, encoded by (Naga_100034g15) or (Naga_100149g8).
- H+ + (S)-2-oxo-4-hydroxy-4-carboxy-5-ureidoimidazoline => (S)-(+)-allantoin + CO2 in the cytosol. ohcu decarboxylase, encoded by (Naga_100034g15) or (Naga_100149g8).

urate conversion to allantoin II
- (S)-5-hydroxyisourate + H2O => H+ + (S)-2-oxo-4-hydroxy-4-carboxy-5-ureidoimidazoline in the cytosol. 5-Hydroxyisourate amidohydrolase, encoded by (Naga_100034g15) or (Naga_100149g8).
- H+ + (S)-2-oxo-4-hydroxy-4-carboxy-5-ureidoimidazoline => (S)-(+)-allantoin + CO2 in the cytosol. ohcu decarboxylase, encoded by (Naga_100034g15) or (Naga_100149g8).

2-aminophenol degradation
- H2O + (2Z,4E)-2-aminomuconate => (3E)-2-oxohex-3-enedioate + ammonium in the cytosol. 2-aminomuconate aminohydrolase, encoded by Naga_100086g9.

2-amino-3-carboxymuconate semialdehyde degradation to 2-hydroxypentadienoate
- H2O + (2Z,4E)-2-aminomuconate => (3E)-2-oxohex-3-enedioate + ammonium in the cytosol. 2-aminomuconate aminohydrolase, encoded by Naga_100086g9.

roxarsone degradation I
- ATP [cytosol] + arsenous acid [cytosol] + H2O [cytosol] => ADP [cytosol] + arsenous acid [extracellular] + phosphate [cytosol] + H+ [cytosol]. arsenite efflux via ATP hydrolysis, encoded by (Naga_100003g182) or (Naga_100107g13) or (Naga_100050g25 and Naga_100254g3) or (Naga_100050g25).

arsenate detoxification II
- ATP [cytosol] + arsenous acid [cytosol] + H2O [cytosol] => ADP [cytosol] + arsenous acid [extracellular] + phosphate [cytosol] + H+ [cytosol]. arsenite efflux via ATP hydrolysis, encoded by (Naga_100003g182) or (Naga_100107g13) or (Naga_100050g25 and Naga_100254g3) or (Naga_100050g25).

arsenate detoxification III (mycothiol)
- ATP [cytosol] + arsenous acid [cytosol] + H2O [cytosol] => ADP [cytosol] + arsenous acid [extracellular] + phosphate [cytosol] + H+ [cytosol]. arsenite efflux via ATP hydrolysis, encoded by (Naga_100003g182) or (Naga_100107g13) or (Naga_100050g25 and Naga_100254g3) or (Naga_100050g25).

rosmarinic acid biosynthesis I
- 4-coumarate + CoA + ATP => (E)-4-coumaroyl-CoA + AMP + diphosphate in the cytosol. 4-Coumarate:CoA ligase (AMP-forming), encoded by Naga_100010g110.
- L-tyrosine + 2-oxoglutarate <=> 3-(4-hydroxyphenyl)pyruvate + L-glutamate in the cytosol. tyrosine aminotransferase, encoded by (Naga_100010g40) or (Naga_100017g28) or (Naga_100145g15) or (Naga_100041g30) or (Naga_100063g5) or (Naga_100144g10) or (Naga_100027g55) or (Naga_100041g30 and Naga_100010g40) or (Naga_100015g62) or (Naga_100003g167).

curcuminoid biosynthesis
- 4-coumarate + CoA + ATP => (E)-4-coumaroyl-CoA + AMP + diphosphate in the cytosol. 4-Coumarate:CoA ligase (AMP-forming), encoded by Naga_100010g110.

flavonoid di-C-glucosylation
- 4-coumarate + CoA + ATP => (E)-4-coumaroyl-CoA + AMP + diphosphate in the cytosol. 4-Coumarate:CoA ligase (AMP-forming), encoded by Naga_100010g110.
- naringenin chalcone => (2S)-naringenin in the cytosol. Naringenin chalcone isomerase, encoded by (Naga_101134g2 and Naga_100282g1) or (Naga_100053g18) or (Naga_100183g9).

4-coumarate degradation (aerobic)
- 4-coumarate + CoA + ATP => (E)-4-coumaroyl-CoA + AMP + diphosphate in the cytosol. 4-Coumarate:CoA ligase (AMP-forming), encoded by Naga_100010g110.

coumarins biosynthesis (engineered)
- 4-coumarate + CoA + ATP => (E)-4-coumaroyl-CoA + AMP + diphosphate in the cytosol. 4-Coumarate:CoA ligase (AMP-forming), encoded by Naga_100010g110.
- trans-caffeate + CoA + ATP => (E)-caffeoyl-CoA + AMP + diphosphate in the cytosol. 3,4-Dihydroxy-trans-cinnamate:CoA ligase (AMP-forming), encoded by Naga_100010g110.